# CD96
Organism: Macaca mulatta

Ligands in cell-cell communication lists:
NECTIN1: listed by ConnectomeDB2025; inferred from the human pair; PMID 17971293, 30759143
PVR: listed by ConnectomeDB2025; inferred from the human pair; PMID 15034010, 17971293, 24658051